L-isoleucine biosynthesis in Rothia amarae

Class: Amino-acid biosynthesis. Proteins placed by automatic annotation (unreviewed entries).

Sub-pathway: L-isoleucine from 2-oxobutanoate
Step 1 of 4: acetolactate synthase (EC 2.2.1.6). Genes: IDM48_04980 (A0A7H2BM52), ilvN (IDM48_04985, A0A7H2BM53)
  2 pyruvate + H(+) = (2S)-2-acetolactate + CO2 [RHEA:25249]
Step 2 of 4: ketol-acid reductoisomerase (NADP(+)) (EC 1.1.1.86); ketol-acid reductoisomerase [NAD(P)(+)] (EC 1.1.1.383). Genes: ilvC (IDM48_04990, A0A7H2BM54)
  (2R)-2,3-dihydroxy-3-methylbutanoate + NADP(+) = (2S)-2-acetolactate + NADPH + H(+) [RHEA:22068]
  (2R,3R)-2,3-dihydroxy-3-methylpentanoate + NADP(+) = (S)-2-ethyl-2-hydroxy-3-oxobutanoate + NADPH + H(+) [RHEA:13493]
Step 3 of 4: dihydroxy-acid dehydratase (EC 4.2.1.9). Genes: ilvD (IDM48_10080, A0A7H2BJ45)
  (2R)-2,3-dihydroxy-3-methylbutanoate = 3-methyl-2-oxobutanoate + H2O [RHEA:24809]
  (2R,3R)-2,3-dihydroxy-3-methylpentanoate = (S)-3-methyl-2-oxopentanoate + H2O [RHEA:27694]
Step 4 of 4: branched-chain-amino-acid transaminase (EC 2.6.1.42). Genes: IDM48_05045 (A0A7H2BM65)
  L-leucine + 2-oxoglutarate = 4-methyl-2-oxopentanoate + L-glutamate [RHEA:18321]
  L-valine + 2-oxoglutarate = 3-methyl-2-oxobutanoate + L-glutamate [RHEA:24813]
  L-isoleucine + 2-oxoglutarate = (S)-3-methyl-2-oxopentanoate + L-glutamate [RHEA:24801]
